LRR1: predicted functional interactions
Reactome functional interaction network. Organism: Homo sapiens.

LRR1 has a predicted functional interaction (classifier score) with BTBD1 (0.94), CDCA3 (0.92), FBXL12 (0.90).